Organism: Rheinheimera nanhaiensis E407-8. Proteins placed by automatic annotation (unreviewed entries).

Sub-pathway: 3-deoxy-D-manno-octulosonate from D-ribulose 5-phosphate
Step 2 of 3: 3-deoxy-8-phosphooctulonate synthase (EC 2.5.1.55). Genes: kdsA (RNAN_1649, I1DX91)
  D-arabinose 5-phosphate + phosphoenolpyruvate + H2O = 3-deoxy-alpha-D-manno-2-octulosonate-8-phosphate + phosphate [RHEA:14053]

Pathway: 3-deoxy-D-manno-octulosonate biosynthesis (carbohydrate biosynthesis) in Rheinheimera nanhaiensis E407-8.
